Pyridoxal 5'-phosphate biosynthesis in Mycolicibacterium hodleri

Class: Cofactor biosynthesis. Proteins placed by automatic annotation (unreviewed entries).

Member: pyridoxal 5'-phosphate synthase (glutamine hydrolyzing) (EC 4.3.3.6). Genes: pdxS (EAH80_22530, A0A502E1X1), pdxS (D8S82_15570, A0A544W0K7)
  aldehydo-D-ribose 5-phosphate + D-glyceraldehyde 3-phosphate + L-glutamine = pyridoxal 5'-phosphate + L-glutamate + phosphate + 3 H2O + H(+) [RHEA:31507]
Member: pyridoxal 5'-phosphate synthase (glutamine hydrolyzing) (EC 4.3.3.6); glutaminase (EC 3.5.1.2). Genes: pdxT (EAH80_22540, A0A502E4K4), pdxT (D8S82_15580, A0A544W0H4)
  aldehydo-D-ribose 5-phosphate + D-glyceraldehyde 3-phosphate + L-glutamine = pyridoxal 5'-phosphate + L-glutamate + phosphate + 3 H2O + H(+) [RHEA:31507]
  L-glutamine + H2O = L-glutamate + NH4(+) [RHEA:15889]
